A KEGG organism pathway
Organism: Methylobacterium mesophilicum (Prokaryotes > Bacteria > Alphaproteobacteria > Methylobacterium)
Projected from a reference pathway through KEGG orthologs, so not all of it need apply to this organism.
Only part of this genome's gene assignments is listed here.

[Genes]
- htpG (MMSR116_13145): molecular chaperone HtpG [K04079]

This pathway is Protein processing in endoplasmic reticulum - Methylobacterium mesophilicum.
KEGG pathway mmes04141
Class: Genetic Information Processing > Folding, sorting and degradation

The endoplasmic reticulum (ER) is a subcellular organelle where proteins are folded with the help of lumenal chaperones. Newly synthesized peptides enter the ER via the sec61 pore and are glycosylated. Correctly folded proteins are packaged into transport vesicles that shuttle them to the Golgi complex. Misfolded proteins are retained within the ER lumen in complex with molecular chaperones. Proteins that are terminally misfolded bind to BiP and are directed toward degradation through the proteasome in a process called ER-associated degradation (ERAD). Accumulation of misfolded proteins in the ER causes ER stress and activates a signaling pathway called the unfolded protein response (UPR). In certain severe situations, however, the protective mechanisms activated by the UPR are not sufficient to restore normal ER function and cells die by apoptosis.
